SYNPR
Organism: Homo sapiens
Evidence: text mining, prediction, high-throughput screens or automatic expansion of pathway diagrams; not curated as such by hand
Identifier: Q8TBG9
Protein name: Synaptoporin

Text-mined or predicted regulation:
1. FOXA1 (Hepatocyte nuclear factor 3-alpha) regulates transcription of SYNPR [PAZAR, DoRothEA confidence D; PMID 21572391]
2. Transcription factors without a cited paper, each regulates transcription of SYNPR: AHR, EOMES, ETV6, NANOG, NCOA1, NCOA2, NCOA3, POU5F1, SMAD3, ZNF92 [ReMap, DoRothEA confidence D]; CTCF, FOS, GATA3, HNF4A, MITF, PRDM14, SOX2, TAL1, TFAP2C [PAZAR, DoRothEA confidence D]